Organism: Carpinus fangiana
Source: MapMan bin assignment (PLAZA 5.0)

Writer component BMI1 (3):
Cfa002337, Cfa006409, Cfa008391

Writer component RING1 (1):
Cfa014643

Regulatory component EMF1 (1):
Cfa013353

LHP1-regulatory component ELP1 (1):
Cfa019855

MapMan bin: Chromatin organisation > post-translational histone modification > PRC1 bifunctional histone ubiquitination and methylation reader complex > core components
Identifier: 12.3.6.1
Parent bin: Chromatin organisation > post-translational histone modification > PRC1 bifunctional histone ubiquitination and methylation reader complex
Child terms with annotated genes: Chromatin organisation > post-translational histone modification > PRC1 bifunctional histone ubiquitination and methylation reader complex > core components > modification writer component BMI1 (3); Chromatin organisation > post-translational histone modification > PRC1 bifunctional histone ubiquitination and methylation reader complex > core components > modification writer component RING1 (1); Chromatin organisation > post-translational histone modification > PRC1 bifunctional histone ubiquitination and methylation reader complex > core components > regulatory component EMF1 (1); Chromatin organisation > post-translational histone modification > PRC1 bifunctional histone ubiquitination and methylation reader complex > core components > LHP1-regulatory component ELP1 (1)
